L-isoleucine biosynthesis in Gandjariella thermophila

Class: Amino-acid biosynthesis. Proteins placed by automatic annotation (unreviewed entries).

Sub-pathway: 2-oxobutanoate from pyruvate
Step 1 of 3: (R)-citramalate synthase (EC 2.3.3.21). Genes: leuA_2 (GTS_42540, A0A4D4J7I9)
  pyruvate + acetyl-CoA + H2O = (3R)-citramalate + CoA + H(+) [RHEA:19045]

Sub-pathway: L-isoleucine from 2-oxobutanoate
Step 1 of 4: acetolactate synthase (EC 2.2.1.6). Genes: ilvB_2 (GTS_34770, A0A4D4J8J1), ilvH (GTS_34760, A0A4D4JD91)
  2 pyruvate + H(+) = (2S)-2-acetolactate + CO2 [RHEA:25249]
Step 2 of 4: ketol-acid reductoisomerase (NADP(+)) (EC 1.1.1.86); ketol-acid reductoisomerase [NAD(P)(+)] (EC 1.1.1.383). Genes: ilvC (GTS_34750, A0A4D4J9B7)
  (2R)-2,3-dihydroxy-3-methylbutanoate + NADP(+) = (2S)-2-acetolactate + NADPH + H(+) [RHEA:22068]
  (2R,3R)-2,3-dihydroxy-3-methylpentanoate + NADP(+) = (S)-2-ethyl-2-hydroxy-3-oxobutanoate + NADPH + H(+) [RHEA:13493]
Step 3 of 4: dihydroxy-acid dehydratase (EC 4.2.1.9). Genes: ilvD_1 (GTS_34800, A0A4D4JD75)
  (2R)-2,3-dihydroxy-3-methylbutanoate = 3-methyl-2-oxobutanoate + H2O [RHEA:24809]
  (2R,3R)-2,3-dihydroxy-3-methylpentanoate = (S)-3-methyl-2-oxopentanoate + H2O [RHEA:27694]
Step 3 of 4: dihydroxy-acid dehydratase (EC 4.2.1.9). Genes: ilvD_2 (GTS_44960, A0A4D4JG60)
  (2R,3R)-2,3-dihydroxy-3-methylpentanoate = (S)-3-methyl-2-oxopentanoate + H2O [RHEA:27694]
  (2R)-2,3-dihydroxy-3-methylbutanoate = 3-methyl-2-oxobutanoate + H2O [RHEA:24809]
Step 4 of 4: branched-chain-amino-acid transaminase (EC 2.6.1.42). Genes: ilvE (GTS_20430, A0A4D4J5P9)
  L-isoleucine + 2-oxoglutarate = (S)-3-methyl-2-oxopentanoate + L-glutamate [RHEA:24801]
  L-leucine + 2-oxoglutarate = 4-methyl-2-oxopentanoate + L-glutamate [RHEA:18321]
  L-valine + 2-oxoglutarate = 3-methyl-2-oxobutanoate + L-glutamate [RHEA:24813]

Not placed at a step:
Other members. Genes: ilvA_1 (GTS_15450, A0A4D4J4A3)
